# Pyruvate metabolism - Orbus wheelerorum
KEGG pathway owh00620
Organism: Orbus wheelerorum (Prokaryotes > Bacteria > other Gammaproteobacteria > Orbus)
The steps and any description are KEGG's general ones. This genome's genes are matched to them by orthology.
Class: Metabolism > Carbohydrate metabolism

Pyruvate oxidation, pyruvate => acetyl-CoA (module M00307, complete in this genome)
(1) Pyruvate + Thiamin diphosphate => 2-(alpha-Hydroxyethyl)thiamine diphosphate. Pyruvate + Thiamin diphosphate <=> 2-(alpha-Hydroxyethyl)thiamine diphosphate + CO2 (R00014, EC 1.2.4.1). Catalysed by pyruvate dehydrogenase E1 component: aceE (RHO14_09660).
(2) 2-(alpha-Hydroxyethyl)thiamine diphosphate + Enzyme N6-(lipoyl)lysine <=> [Dihydrolipoyllysine-residue acetyltransferase] S-acetyldihydrolipoyllysine + Thiamin diphosphate (R03270, EC 1.2.4.1). Catalysed by pyruvate dehydrogenase E1 component: aceE.
(3) [Dihydrolipoyllysine-residue acetyltransferase] S-acetyldihydrolipoyllysine <=> Acetyl-CoA + Enzyme N6-(dihydrolipoyl)lysine. Reaction R02569. No gene is listed for this step.
* Alternative to steps 1-3: Pyruvate => Acetyl-CoA. Pyruvate + CoA + NAD+ <=> Acetyl-CoA + CO2 + NADH + H+ (R00209, EC 1.2.1.104). Catalysed by pyruvate dehydrogenase E1 component: aceE; dihydrolipoyl dehydrogenase: lpdA (RHO14_09650). Alternatively: 2 Reduced ferredoxin + Acetyl-CoA + CO2 + 2 H+ <=> 2 Oxidized ferredoxin + Pyruvate + CoA (R01196, EC 1.2.7.1). Catalysed by pyruvate-ferredoxin/flavodoxin oxidoreductase: nifJ (RHO14_09075). Alternatively: Pyruvate + CoA + Oxidized flavodoxin <=> Acetyl-CoA + CO2 + Reduced flavodoxin (R10866, EC 1.2.8.1). Catalysed by pyruvate-ferredoxin/flavodoxin oxidoreductase: nifJ.
(4) Enzyme N6-(dihydrolipoyl)lysine <=> Enzyme N6-(lipoyl)lysine. Enzyme N6-(dihydrolipoyl)lysine + NAD+ <=> Enzyme N6-(lipoyl)lysine + NADH + H+ (R07618, EC 1.8.1.4). Catalysed by dihydrolipoyl dehydrogenase: lpdA.

Phosphate acetyltransferase-acetate kinase pathway, acetyl-CoA => acetate (module M00579, complete in this genome)
(1) Acetyl-CoA <=> Acetyl phosphate. Acetyl-CoA + Orthophosphate <=> CoA + Acetyl phosphate (R00230, EC 2.3.1.8). Catalysed by phosphate acetyltransferase: pta (RHO14_08350).
(2) Acetyl phosphate <=> Acetate. ATP + Acetate <=> ADP + Acetyl phosphate (R00315, EC 2.7.2.1). Catalysed by acetate kinase: RHO14_08355.

Further reactions
* Phosphoenolpyruvate => Oxaloacetate. Orthophosphate + Oxaloacetate <=> H2O + Phosphoenolpyruvate + CO2 (R00345, EC 4.1.1.31). Catalysed by phosphoenolpyruvate carboxylase: ppc (RHO14_01245).
* Phosphoenolpyruvate => Pyruvate. ATP + Pyruvate <=> ADP + Phosphoenolpyruvate (R00200, EC 2.7.1.40). Catalysed by pyruvate kinase: pyk (RHO14_05650), pykF (RHO14_07510).
* Acetyl phosphate => Acetate. Acetyl phosphate + H2O <=> Acetate + Orthophosphate (R00317, EC 3.6.1.7). Catalysed by acylphosphatase: yccX (RHO14_12470).
* Acetyl-CoA + Formate <=> Pyruvate. Acetyl-CoA + Formate <=> CoA + Pyruvate (R00212, EC 2.3.1.54). Catalysed by formate C-acetyltransferase: pflB (RHO14_02750).
* Acetyl-CoA => Acetoacetyl-CoA. 2 Acetyl-CoA <=> CoA + Acetoacetyl-CoA (R00238, EC 2.3.1.9). Catalysed by acetyl-CoA C-acetyltransferase: RHO14_08180.
* (S)-Malate <=> Pyruvate. (S)-Malate + NAD+ <=> Pyruvate + CO2 + NADH + H+ (R00214, EC 1.1.1.38). Catalysed by malate dehydrogenase (oxaloacetate-decarboxylating): RHO14_08800.
* Pyruvate => Oxaloacetate. ATP + Pyruvate + HCO3- <=> ADP + Orthophosphate + Oxaloacetate (R00344, EC 6.4.1.1). Catalysed by pyruvate carboxylase: RHO14_09100.
* Pyruvate => Acetate. Pyruvate + Ubiquinone + H2O <=> Acetate + Ubiquinol + CO2 (R03145, EC 1.2.5.1). Catalysed by pyruvate dehydrogenase (quinone): RHO14_11115.
* Acetyl-CoA => Malonyl-CoA. ATP + Acetyl-CoA + HCO3- <=> ADP + Orthophosphate + Malonyl-CoA (R00742, EC 6.4.1.2). Catalysed by acetyl-CoA carboxylase, biotin carboxylase subunit: accC (RHO14_00150); acetyl-CoA carboxylase carboxyl transferase subunit alpha: accA (RHO14_00320); acetyl-CoA carboxylase carboxyl transferase subunit beta: accD (RHO14_02040); acetyl-CoA carboxylase biotin carboxyl carrier protein: accB (RHO14_00145).
* Acetyl-CoA => alpha-Isopropylmalate. alpha-Isopropylmalate + CoA <=> Acetyl-CoA + 3-Methyl-2-oxobutanoic acid + H2O (R01213, EC 2.3.3.13). Catalysed by 2-isopropylmalate synthase: leuA (RHO14_04445).
* (R)-Lactate <=> Pyruvate. (R)-Lactate + NAD+ <=> Pyruvate + NADH + H+ (R00704, EC 1.1.1.28). Catalysed by D-lactate dehydrogenase: RHO14_04515.
* Phosphoenolpyruvate => Pyruvate. Nucleoside triphosphate + Pyruvate <=> NDP + Phosphoenolpyruvate (R02320, EC 2.7.1.40). Catalysed by pyruvate kinase: pyk, pykF.
* Fumarate => Succinate. Quinone + Succinate <=> Hydroquinone + Fumarate (R02164, EC 1.3.5.1). Catalysed by succinate dehydrogenase subunit C: RHO14_09885; succinate dehydrogenase subunit D: frdD (RHO14_09880).
* Ethanol <=> Acetaldehyde. Ethanol + NADP+ <=> Acetaldehyde + NADPH + H+ (R00746, EC 1.1.1.2). Catalysed by alcohol dehydrogenase (NADP+): RHO14_07970.
* Acetaldehyde <=> Acetyl-CoA. Acetaldehyde + CoA + NAD+ <=> Acetyl-CoA + NADH + H+ (R00228, EC 1.2.1.10). Catalysed by acetaldehyde dehydrogenase / alcohol dehydrogenase: adhE (RHO14_12365).
* Ethanol <=> Acetaldehyde. Ethanol + NAD+ <=> Acetaldehyde + NADH + H+ (R00754, EC 1.1.1.1). Catalysed by acetaldehyde dehydrogenase / alcohol dehydrogenase: adhE; alcohol dehydrogenase, propanol-preferring: adhP (RHO14_11910).
* (R)-S-Lactoylglutathione => (R)-Lactate. (R)-S-Lactoylglutathione + H2O <=> Glutathione + (R)-Lactate (R01736, EC 3.1.2.6). Catalysed by hydroxyacylglutathione hydrolase: gloB (RHO14_05810), RHO14_11700.
* (R)-S-Lactoylglutathione <=> Methylglyoxal. (R)-S-Lactoylglutathione <=> Glutathione + Methylglyoxal (R02530, EC 4.4.1.5). Catalysed by lactoylglutathione lyase: gloA (RHO14_10810).

Other genes on the map
* RHO14_03185: D-glycerate dehydrogenase [K00090; EC 1.1.1.79, 1.1.1.81, 1.1.1.215]

Modules complete in this genome
* Phosphate acetyltransferase-acetate kinase pathway, acetyl-CoA => acetate (M00579)
* Pyruvate oxidation, pyruvate => acetyl-CoA (M00307)
